EIF5A hypusination in Pseudocercospora musae

Class: Protein modification. Proteins placed by automatic annotation (unreviewed entries).

Member: deoxyhypusine monooxygenase (EC 1.14.99.29). Genes: LIA1 (AC579_7220, A0A139IFG2)
  [eIF5A protein]-deoxyhypusine + AH2 + O2 = [eIF5A protein]-hypusine + A + H2O [RHEA:14101]
